Organism: Physcomitrium patens
Source: MapMan bin assignment (MapMan store resource 542)

Genes assigned to this bin (2):
- pp3c15_10000v3.1
- pp3c9_3860v3.1

MapMan bin: Protein modification > phosphorylation > protein kinase (VPS15)
Identifier: 18.4.18
Parent bin: Protein modification > phosphorylation
